Pantothenate and CoA biosynthesis - Sideroxydans lithotrophicus
KEGG pathway slt00770
Organism: Sideroxydans lithotrophicus (Prokaryotes > Bacteria > Betaproteobacteria > Sideroxydans)
Genes are placed on KEGG's reference pathway by orthology. The organism may not use every step.
Class: Metabolism > Metabolism of cofactors and vitamins

[Coenzyme A biosynthesis, pantothenate => CoA (module M00120, complete in this genome)]
1) Pantothenate => D-4'-Phosphopantothenate. ATP + Pantothenate <=> ADP + D-4'-Phosphopantothenate (R03018, EC 2.7.1.33). Catalysed by type III pantothenate kinase: Slit_0454.
2) D-4'-Phosphopantothenate => (R)-4'-Phosphopantothenoyl-L-cysteine. CTP + D-4'-Phosphopantothenate + L-Cysteine <=> CMP + Diphosphate + (R)-4'-Phosphopantothenoyl-L-cysteine (R04231, EC 6.3.2.5). Catalysed by phosphopantothenoylcysteine decarboxylase / phosphopantothenate---cysteine ligase: Slit_0751.
3) (R)-4'-Phosphopantothenoyl-L-cysteine => Pantetheine 4'-phosphate. (R)-4'-Phosphopantothenoyl-L-cysteine <=> Pantetheine 4'-phosphate + CO2 (R03269, EC 4.1.1.36). Catalysed by phosphopantothenoylcysteine decarboxylase / phosphopantothenate---cysteine ligase: Slit_0751.
4) Pantetheine 4'-phosphate <=> Dephospho-CoA. ATP + Pantetheine 4'-phosphate <=> Diphosphate + Dephospho-CoA (R03035, EC 2.7.7.3). Catalysed by pantetheine-phosphate adenylyltransferase: Slit_2365.
5) Dephospho-CoA => CoA. ATP + Dephospho-CoA <=> ADP + CoA (R00130, EC 2.7.1.24). Catalysed by dephospho-CoA kinase: Slit_2701.

[Pantothenate biosynthesis, valine/L-aspartate => pantothenate (module M00119, partly present)]
1) L-Valine <=> 3-Methyl-2-oxobutanoic acid. L-Valine + 2-Oxoglutarate <=> 3-Methyl-2-oxobutanoic acid + L-Glutamate (R01214, EC 2.6.1.42). Catalysed by branched-chain amino acid aminotransferase: Slit_2098.
2) 3-Methyl-2-oxobutanoic acid => 2-Dehydropantoate. 5,10-Methylenetetrahydrofolate + 3-Methyl-2-oxobutanoic acid + H2O <=> Tetrahydrofolate + 2-Dehydropantoate (R01226, EC 2.1.2.11). Catalysed by 3-methyl-2-oxobutanoate hydroxymethyltransferase: Slit_0950.
3) 2-Dehydropantoate <=> (R)-Pantoate. Reaction R02472. No gene is listed for this step.
4) New starting compound: L-Aspartate => beta-Alanine. L-Aspartate <=> beta-Alanine + CO2 (R00489, EC 4.1.1.11). Catalysed by aspartate 1-decarboxylase: Slit_0952.
5) (R)-Pantoate + beta-Alanine => Pantothenate. ATP + (R)-Pantoate + beta-Alanine <=> AMP + Diphosphate + Pantothenate (R02473, EC 6.3.2.1). Catalysed by pantoate--beta-alanine ligase: Slit_0951.

[Further reactions]
* CoA + Apo-[acyl-carrier protein] => Acyl-carrier protein + Adenosine 3',5'-bisphosphate. CoA + Apo-[acyl-carrier protein] <=> Adenosine 3',5'-bisphosphate + Acyl-carrier protein (R01625, EC 2.7.8.7). Catalysed by holo-[acyl-carrier protein] synthase: Slit_1286.
* Pyruvate => (S)-2-Acetolactate. (S)-2-Acetolactate + CO2 <=> 2 Pyruvate (R00226, EC 2.2.1.6). Catalysed by acetolactate synthase I/II/III large subunit: Slit_2404; acetolactate synthase I/III small subunit: Slit_2403.
* (S)-2-Acetolactate => (R)-2,3-Dihydroxy-3-methylbutanoate. (R)-2,3-Dihydroxy-3-methylbutanoate + NADP+ <=> (S)-2-Acetolactate + NADPH + H+ (R04439, EC 1.1.1.86). Catalysed by ketol-acid reductoisomerase: Slit_2402.
* (R)-2,3-Dihydroxy-3-methylbutanoate => 3-Methyl-2-oxobutanoic acid. (R)-2,3-Dihydroxy-3-methylbutanoate <=> 3-Methyl-2-oxobutanoic acid + H2O (R04441, EC 4.2.1.9). Catalysed by dihydroxy-acid dehydratase: Slit_2696.
* Pantetheine => Pantetheine 4'-phosphate. ATP + Pantetheine <=> ADP + Pantetheine 4'-phosphate (R02971, EC 2.7.1.33). Catalysed by type III pantothenate kinase: Slit_0454.
* N-((R)-Pantothenoyl)-L-cysteine => (R)-4'-Phosphopantothenoyl-L-cysteine. ATP + N-((R)-Pantothenoyl)-L-cysteine <=> ADP + (R)-4'-Phosphopantothenoyl-L-cysteine (R04391, EC 2.7.1.33). Catalysed by type III pantothenate kinase: Slit_0454.

[Compounds on the reference map, across all species]
CoA; Pyruvate; L-Aspartate; Adenosine 3',5'-bisphosphate; L-Cysteine; beta-Alanine; Uracil; 3-Methyl-2-oxobutanoic acid; L-Valine; Acyl-carrier protein; 5,6-Dihydrouracil; (R)-Pantoate; Spermine; Pantetheine; Pantothenate; Dephospho-CoA; 2-Dehydropantoate; (R)-4-Dehydropantoate; (R)-3,3-Dimethylmalate; Pantetheine 4'-phosphate; 3-Ureidopropionate; D-4'-Phosphopantothenate; Apo-[acyl-carrier protein]; N-((R)-Pantothenoyl)-L-cysteine; (R)-2,3-Dihydroxy-3-methylbutanoate; (R)-4'-Phosphopantothenoyl-L-cysteine; 3-Aminopropanal; Pantothenol; (S)-2-Acetolactate; (R)-4-Phosphopantoate

[Modules complete in this genome]
* Valine/isoleucine biosynthesis, pyruvate => valine / 2-oxobutanoate => isoleucine (M00019)
* Coenzyme A biosynthesis, pantothenate => CoA (M00120)

[Related pathways]
* Glycolysis / Gluconeogenesis; Pyrimidine metabolism; Alanine, aspartate and glutamate metabolism; Cysteine and methionine metabolism; Arginine and proline metabolism; beta-Alanine metabolism; Propanoate metabolism
